L-tryptophan biosynthesis in Paracoccus seriniphilus

Class: Amino-acid biosynthesis. Proteins placed by automatic annotation (unreviewed entries).

Sub-pathway: L-tryptophan from chorismate
Step 1 of 5: anthranilate synthase (EC 4.1.3.27). Genes: trpE (SAMN05444959_102175, A0A239PMW7)
  chorismate + L-glutamine = anthranilate + pyruvate + L-glutamate + H(+) [RHEA:21732]
Step 2 of 5: anthranilate phosphoribosyltransferase (EC 2.4.2.18). Genes: trpD (SAMN05444959_102180, A0A239PP54)
  N-(5-phospho-beta-D-ribosyl)anthranilate + diphosphate = 5-phospho-alpha-D-ribose 1-diphosphate + anthranilate [RHEA:11768]
Step 3 of 5: phosphoribosylanthranilate isomerase (EC 5.3.1.24). Genes: trpF (SAMN05444959_102389, A0A239PNI0)
  N-(5-phospho-beta-D-ribosyl)anthranilate = 1-(2-carboxyphenylamino)-1-deoxy-D-ribulose 5-phosphate [RHEA:21540]
Step 4 of 5: indole-3-glycerol-phosphate synthase (EC 4.1.1.48). Genes: trpC (SAMN05444959_102182, A0A239PNF5)
  1-(2-carboxyphenylamino)-1-deoxy-D-ribulose 5-phosphate + H(+) = (1S,2R)-1-C-(indol-3-yl)glycerol 3-phosphate + CO2 + H2O [RHEA:23476]
Step 5 of 5: tryptophan synthase (EC 4.2.1.20). Genes: trpB (SAMN05444959_102387, A0A239PNI7), trpA (SAMN05444959_108155, A0A239PXT5)
  (1S,2R)-1-C-(indol-3-yl)glycerol 3-phosphate + L-serine = D-glyceraldehyde 3-phosphate + L-tryptophan + H2O [RHEA:10532]
